Organism: Selaginella moellendorffii
Source: MapMan bin assignment (PLAZA 5.0)

Genes assigned to this bin (6):
SMO347G0645, SMO367G0735, SMO364G0511, SMO116G0093, SMO340G0260, SMO358G0465

MapMan bin: RNA biosynthesis > transcriptional regulation > C2C2 transcription factor superfamily > GATA trancription factor families > transcription factor (A/B-GATA)
Identifier: 15.5.1.3.1
Parent bin: RNA biosynthesis > transcriptional regulation > C2C2 transcription factor superfamily > GATA trancription factor families
